Path2Models BMID000000141642: Pyrimidine metabolism
Organism: Naegleria gruberi strain NEG-M
67 reactions and 61 genes.
The model assigns no subsystems; reactions are grouped by the KEGG pathway of their KEGG reaction, so a group may be only a fragment of its pathway. Arrows are two-way because the pipeline did not curate directions.

- H(+) + N-carbamoyl-L-aspartate(2-) + phosphate <-> carbamoyl phosphate(2-) + L-aspartate(1-) in the intracellular. carbamoyl-phosphate:L-aspartate carbamoyltransferase (EC 2.1.3.2), encoded by NAEGRDRAFT_59636.
- H2O + 2 ATP + L-glutamine zwitterion + bicarbonate <-> 2 H(+) + carbamoyl phosphate(2-) + 2 ADP + L-glutamate + phosphate in the intracellular. hydrogen-carbonate:L-glutamine amido-ligase (ADP-forming, carbamate-phosphorylating) (EC 6.3.5.5), encoded by NAEGRDRAFT_59636.
- 2 H(+) + CTP(3-) + ADP + L-glutamate + phosphate <-> UTP (3-) + H2O + ATP + L-glutamine zwitterion in the intracellular. UTP:L-glutamine amido-ligase (ADP-forming) (EC 6.3.4.2), encoded by NAEGRDRAFT_59376.
- diphosphate(3-) + A 3'-phosphopolynucleotide <-> UTP (3-) + A 3'-phosphopolynucleotide in the intracellular. UTP:RNA uridylyltransferase (EC 2.7.7.48, 2.7.7.52, 2.7.7.6), encoded by NAEGRDRAFT_29098 or NAEGRDRAFT_29241 or NAEGRDRAFT_29266 or NAEGRDRAFT_29724 or NAEGRDRAFT_33993 or NAEGRDRAFT_35014 or NAEGRDRAFT_51024 or NAEGRDRAFT_52042 or NAEGRDRAFT_55898 or NAEGRDRAFT_59892 or NAEGRDRAFT_60598 or NAEGRDRAFT_61034 or NAEGRDRAFT_61596 or NAEGRDRAFT_61926 or NAEGRDRAFT_64024 or NAEGRDRAFT_66106 or NAEGRDRAFT_69676 or NAEGRDRAFT_71611 or NAEGRDRAFT_72143 or NAEGRDRAFT_74650 or NAEGRDRAFT_77856 or NAEGRDRAFT_79527 or NAEGRDRAFT_80573 or NAEGRDRAFT_88233.
- A 3'-phosphopolynucleotide + CTP(3-) <-> diphosphate(3-) + A 3'-phosphopolynucleotide in the intracellular. CTP:RNA cytidylyltransferase (DNA-directed) (EC 2.7.7.48, 2.7.7.6), encoded by NAEGRDRAFT_29098 or NAEGRDRAFT_29241 or NAEGRDRAFT_29266 or NAEGRDRAFT_29724 or NAEGRDRAFT_33993 or NAEGRDRAFT_35014 or NAEGRDRAFT_51024 or NAEGRDRAFT_52042 or NAEGRDRAFT_55898 or NAEGRDRAFT_59892 or NAEGRDRAFT_60598 or NAEGRDRAFT_61034 or NAEGRDRAFT_61596 or NAEGRDRAFT_61926 or NAEGRDRAFT_64024 or NAEGRDRAFT_66106 or NAEGRDRAFT_69676 or NAEGRDRAFT_71611 or NAEGRDRAFT_72143 or NAEGRDRAFT_74650 or NAEGRDRAFT_77856 or NAEGRDRAFT_79527 or NAEGRDRAFT_80573 or NAEGRDRAFT_88233.
- orotate + 5-phosphoribosyl diphosphate <-> diphosphate(3-) + orotidine 5'-phosphate(3-) in the intracellular. Orotidine-5'-phosphate:diphosphate phospho-alpha-D-ribosyl-transferase (EC 2.4.2.10), encoded by NAEGRDRAFT_82737.
- H(+) + orotidine 5'-phosphate(3-) <-> CO(2) + UMP(2-) in the intracellular. orotidine-5'-phosphate carboxy-lyase (UMP-forming) (EC 4.1.1.23), encoded by NAEGRDRAFT_82737.
- 2 H(+) + H2O + N-carbamoyl-beta-alaninate <-> CO(2) + beta-alanine zwitterion + NH4(+) in the intracellular. N-Carbamoyl-beta-alanine amidohydrolase (EC 3.5.1.6), encoded by NAEGRDRAFT_72221.
- 2 H(+) + 3-ureido-isobutyrate + H2O <-> CO(2) + NH4(+) + 3-aminoisobutyric acid in the intracellular. 3-Ureidoisobutyrate amidohydrolase (EC 3.5.1.6), encoded by NAEGRDRAFT_72221.
- H(+) + H2O + CTP(3-) <-> UTP (3-) + NH4(+) in the intracellular. CTP aminohydrolase (EC 3.5.4.13), encoded by NAEGRDRAFT_83118.
- 2 H(+) + CTP(3-) + ADP + phosphate <-> UTP (3-) + NH4(+) + ATP in the intracellular. UTP:ammonia ligase (ADP-forming) (EC 6.3.4.2), encoded by NAEGRDRAFT_59376.
- H(+) + H2O + dCTP(3-) <-> NH4(+) + dUTP(3-) in the intracellular. dCTP aminohydrolase (EC 3.5.4.13, 3.5.4.14), encoded by NAEGRDRAFT_83118.
- 2 H(+) + dUDP + UMP(2-) <-> uridine + dUTP(3-) in the intracellular. dUTP:uridine 5'-phosphotransferase (EC 2.7.1.48), encoded by NAEGRDRAFT_59011.
- 2 H(+) + CMP + dUDP <-> cytidine + dUTP(3-) in the intracellular. dUTP:cytidine 5'-phosphotransferase (EC 2.7.1.48), encoded by NAEGRDRAFT_59011.
- H(+) + CMP + ADP <-> ATP + cytidine in the intracellular. ATP:cytidine 5'-phosphotransferase (EC 2.7.1.-, 2.7.1.48, 2.7.1.76), encoded by NAEGRDRAFT_59011.
- 2 H(+) + UDP + CMP <-> UTP (3-) + cytidine in the intracellular. UTP:cytidine 5'-phosphotransferase (EC 2.7.1.48), encoded by NAEGRDRAFT_59011.
- H(+) + cytidine + GTP <-> H(+) + GDP(2-) + CMP in the intracellular. GTP:cytidine 5'-phosphotransferase (EC 2.7.1.-, 2.7.1.48), encoded by NAEGRDRAFT_59011.
- H(+) + uridine + GTP <-> H(+) + GDP(2-) + UMP(2-) in the intracellular. GTP:uridine 5'-phosphotransferase (EC 2.7.1.48), encoded by NAEGRDRAFT_59011.
- UDP + ADP <-> ATP + UMP(2-) in the intracellular. ATP:UMP phosphotransferase (EC 2.7.4.14, 2.7.4.22, 2.7.4.25, 2.7.4.4), encoded by NAEGRDRAFT_31874.
- UDP + H2O <-> H(+) + UMP(2-) + phosphate in the intracellular. UDP phosphohydrolase (EC 3.1.3.31, 3.6.1.15, 3.6.1.22, 3.6.1.42, 3.6.1.5, 3.6.1.6, 3.6.1.9, 3.6.4.9), encoded by NAEGRDRAFT_79292.
- H(+) + ADP + UMP(2-) <-> uridine + ATP in the intracellular. ATP:uridine 5'-phosphotransferase (EC 2.7.1.48), encoded by NAEGRDRAFT_59011.
- 2 H(+) + UDP + UMP(2-) <-> UTP (3-) + uridine in the intracellular. UTP:uridine 5'-phosphotransferase (EC 2.7.1.48), encoded by NAEGRDRAFT_59011.
- 2 H(+) + UMP(2-) + IDP <-> uridine + ITP(3-) in the intracellular. ITP:uridine 5'-phosphotransferase (EC 2.7.1.48), encoded by NAEGRDRAFT_59011.
- 2 H(+) + CMP + IDP <-> cytidine + ITP(3-) in the intracellular. ITP:cytidine 5'-phosphotransferase (EC 2.7.1.48), encoded by NAEGRDRAFT_59011.
- H(+) + CMP + dADP <-> dATP + cytidine in the intracellular. dATP:cytidine 5'-phosphotransferase (EC 2.7.1.48), encoded by NAEGRDRAFT_59011.
- 2 H(+) + CMP + dGDP <-> cytidine + dGTP(3-) in the intracellular. dGTP:cytidine 5'-phosphotransferase (EC 2.7.1.48), encoded by NAEGRDRAFT_59011.
- 2 H(+) + dTDP + CMP <-> cytidine + dTTP(3-) in the intracellular. dTTP:cytidine 5'-phosphotransferase (EC 2.7.1.48), encoded by NAEGRDRAFT_59011.
- 2 H(+) + CMP + dCDP <-> cytidine + dCTP(3-) in the intracellular. dCTP:cytidine 5'-phosphotransferase (EC 2.7.1.48), encoded by NAEGRDRAFT_59011.
- H2O + CMP <-> cytidine + phosphate in the intracellular. Cytidine-5'-monophosphate phosphohydrolase (EC 3.1.3.1, 3.1.3.2, 3.1.3.5), encoded by NAEGRDRAFT_34898.
- 2 H(+) + dCDP + UMP(2-) <-> uridine + dCTP(3-) in the intracellular. dCTP:uridine 5'-phosphotransferase (EC 2.7.1.48), encoded by NAEGRDRAFT_59011.
- H(+) + ATP + dCDP <-> dCTP(3-) + ADP in the intracellular. ATP:dCDP phosphotransferase (EC 2.7.4.6), encoded by NAEGRDRAFT_29950 or NAEGRDRAFT_33146 or NAEGRDRAFT_72250.
- diphosphate(3-) + DNA <-> dCTP(3-) + DNA in the intracellular. Deoxycytidine triphosphate:DNA deoxynucleotidyltransferase (DNA-directed) (EC 2.7.7.7), encoded by NAEGRDRAFT_44642 or NAEGRDRAFT_59151 or NAEGRDRAFT_61128 or NAEGRDRAFT_63811 or NAEGRDRAFT_70379 or NAEGRDRAFT_71662 or NAEGRDRAFT_73667 or NAEGRDRAFT_80762 or NAEGRDRAFT_81016.
- H2O + dCTP(3-) <-> H(+) + diphosphate(3-) + dCMP(2-) in the intracellular. dCTP nucleotidohydrolase (EC 3.6.1.12), encoded by NAEGRDRAFT_5223.
- dCDP + ADP <-> dCMP(2-) + ATP in the intracellular. ATP:dCMP phosphotransferase (EC 2.7.4.14, 2.7.4.25, 2.7.4.-), encoded by NAEGRDRAFT_31874 or NAEGRDRAFT_5223.
- H2O + dCMP(2-) <-> 2'-deoxycytidine + phosphate in the intracellular. 2'-Deoxycytidine 5'-monophosphate phosphohydrolase (EC 3.1.3.-, 3.1.3.5), encoded by NAEGRDRAFT_34898.
- H2O + dCDP <-> H(+) + dCMP(2-) + phosphate in the intracellular. dCDP nucleotidohydrolase (EC 3.6.1.12, 3.6.1.15, 3.6.1.19, 3.6.1.6, 3.6.1.9), encoded by NAEGRDRAFT_5223 or NAEGRDRAFT_31874.
- H2O + dUTP(3-) <-> H(+) + diphosphate(3-) + dUMP in the intracellular. dUTP nucleotidohydrolase (EC 3.6.1.19, 3.6.1.23), encoded by NAEGRDRAFT_69330 or NAEGRDRAFT_34772.
- H(+) + dUMP + ADP <-> ATP + 2'-deoxyuridine in the intracellular. ATP:deoxyuridine 5'-phosphotransferase (EC 2.7.1.21, 2.7.1.76), encoded by NAEGRDRAFT_59882.
- (6R)-5,10-methylenetetrahydrofolate + dUMP <-> dTMP + dihydrofolate(2-) in the intracellular. 5,10-Methylenetetrahydrofolate:dUMP C-methyltransferase (EC 2.1.1.45), encoded by NAEGRDRAFT_76251.
- H2O + dTMP <-> thymidine + phosphate in the intracellular. Thymidylate 5'-phosphohydrolase (EC 3.1.3.35, 3.1.3.5), encoded by NAEGRDRAFT_34898.
- H(+) + dTMP + ADP <-> ATP + thymidine in the intracellular. ATP:thymidine 5'-phosphotransferase (EC 2.7.1.21), encoded by NAEGRDRAFT_59882.
- diphosphate(3-) + DNA <-> dTTP(3-) + DNA in the intracellular. deoxythymidine triphosphate:DNA deoxynucleotidyltransferase (DNA-directed) (EC 2.7.7.7), encoded by NAEGRDRAFT_44642 or NAEGRDRAFT_59151 or NAEGRDRAFT_61128 or NAEGRDRAFT_63811 or NAEGRDRAFT_70379 or NAEGRDRAFT_71662 or NAEGRDRAFT_73667 or NAEGRDRAFT_80762 or NAEGRDRAFT_81016.
- 2 H(+) + dTDP + UMP(2-) <-> uridine + dTTP(3-) in the intracellular. dTTP:uridine 5'-phosphotransferase (EC 2.7.1.48), encoded by NAEGRDRAFT_59011.
- H(+) + dTDP + ATP <-> dTTP(3-) + ADP in the intracellular. ATP:dTDP phosphotransferase (EC 2.7.4.6), encoded by NAEGRDRAFT_29950 or NAEGRDRAFT_33146 or NAEGRDRAFT_72250.
- H(+) + dADP + UMP(2-) <-> dATP + uridine in the intracellular. dATP:uridine 5'-phosphotransferase (EC 2.7.1.48), encoded by NAEGRDRAFT_59011.
- 2 H(+) + dGDP + UMP(2-) <-> uridine + dGTP(3-) in the intracellular. dGTP:uridine 5'-phosphotransferase (EC 2.7.1.48), encoded by NAEGRDRAFT_59011.
- H2O + UMP(2-) <-> uridine + phosphate in the intracellular. Uridine 5'-monophosphate phosphohydrolase (EC 3.1.3.1, 3.1.3.2, 3.1.3.25, 3.1.3.31, 3.1.3.5, 3.1.4.16), encoded by NAEGRDRAFT_34898.
- uridine + phosphate <-> uracil + alpha-D-ribose 1-phosphate(2-) in the intracellular. Uridine:phosphate alpha-D-ribosyltransferase (EC 2.4.2.2, 2.4.2.3), encoded by NAEGRDRAFT_45426.
- H(+) + uracil + NADPH <-> NADP(+) + 5,6-dihydrouracil in the intracellular. 5,6-Dihydrouracil:NADP+ oxidoreductase (EC 1.3.1.1, 1.3.1.2), encoded by NAEGRDRAFT_78714.
- H2O + 5,6-dihydrouracil <-> H(+) + N-carbamoyl-beta-alaninate in the intracellular. 5,6-Dihydrouracil amidohydrolase (EC 3.5.2.2), encoded by NAEGRDRAFT_82663.
- H(+) + NADH(2-) + uracil <-> 5,6-dihydrouracil + NAD(+) in the intracellular. 5,6-Dihydrouracil:NAD+ oxidoreductase (EC 1.3.1.1), encoded by NAEGRDRAFT_78714.
- H(+) + NADH(2-) + orotate <-> (S)-dihydroorotate + NAD(+) in the intracellular. (S)-dihydroorotate:NAD+ oxidoreductase (EC 1.3.1.14, 1.3.3.2, 1.3.99.11), encoded by NAEGRDRAFT_45450.
- orotate + a quinol <-> a quinone + (S)-dihydroorotate in the intracellular. (S)-dihydroorotate:quinone oxidoreductase (EC 1.3.5.2), encoded by NAEGRDRAFT_45450.
- orotate + succinate(2-) <-> (S)-dihydroorotate + fumarate(2-) in the intracellular. (S)-dihydroorotate:fumarate oxidoreductase (EC 1.3.98.1), encoded by NAEGRDRAFT_45450.
- H(+) + NADH(2-) + thymine <-> 5,6-dihydrothymine + NAD(+) in the intracellular. 5,6-Dihydrothymine:NAD+ oxidoreductase (EC 1.3.1.1), encoded by NAEGRDRAFT_78714.
- H(+) + thymine + NADPH <-> NADP(+) + 5,6-dihydrothymine in the intracellular. 5,6-Dihydrothymine:NADP+ oxidoreductase (EC 1.3.1.2), encoded by NAEGRDRAFT_78714.
- H2O + 5,6-dihydrothymine <-> H(+) + 3-ureido-isobutyrate in the intracellular. 5,6-Dihydrothymine amidohydrolase (EC 3.5.2.2), encoded by NAEGRDRAFT_82663.
- H(+) + thioredoxin disulfide + NADPH <-> thioredoxin + NADP(+) in the intracellular. NADPH:oxidized-thioredoxin oxidoreductase (EC 1.6.4.5, 1.8.1.9), encoded by NAEGRDRAFT_80468.
- thioredoxin + UDP <-> thioredoxin disulfide + H2O + dUDP in the intracellular. 2'-Deoxyuridine 5'-diphosphate:oxidized-thioredoxin 2'-oxidoreductase (EC 1.17.4.1), encoded by NAEGRDRAFT_31365 or NAEGRDRAFT_56348 or NAEGRDRAFT_58675.
- H(+) + ATP + dUDP <-> dUTP(3-) + ADP in the intracellular. ATP:dUDP phosphotransferase (EC 2.7.4.6), encoded by NAEGRDRAFT_29950 or NAEGRDRAFT_33146 or NAEGRDRAFT_72250.
- thioredoxin + CDP <-> thioredoxin disulfide + H2O + dCDP in the intracellular. 2'-Deoxycytidine diphosphate:oxidized-thioredoxin 2'-oxidoreductase (EC 1.17.4.1), encoded by NAEGRDRAFT_31365 or NAEGRDRAFT_56348 or NAEGRDRAFT_58675.
- H2O + pseudouridine 5'-phosphate(2-) <-> uracil + D-ribose 5-phosphate in the intracellular. uracil hydro-lyase (adding D-ribose 5-phosphate;pseudouridine-5'-phosphate-forming) (EC 3.2.-.-, 4.2.1.70), encoded by NAEGRDRAFT_32917.
- H(+) + diphosphate(3-) + UMP(2-) <-> UTP (3-) + H2O in the intracellular. Uridine triphosphate pyrophosphohydrolase (EC 3.1.3.31, 3.1.4.1, 3.6.1.19, 3.6.1.23, 3.6.1.8, 3.6.1.9), encoded by NAEGRDRAFT_34772.
- H(+) + UDP + ATP <-> UTP (3-) + ADP in the intracellular. ATP:UDP phosphotransferase (EC 2.7.4.6), encoded by NAEGRDRAFT_29950 or NAEGRDRAFT_33146 or NAEGRDRAFT_72250.
- H2O + UDP-D-glucose(2-) <-> 2 H(+) + UMP(2-) + alpha-D-glucose 1-phosphate(2-) in the intracellular. UDP-glucose glucophosphohydrolase (EC 3.6.1.45, 3.6.1.8, 3.6.1.9), encoded by NAEGRDRAFT_31890 or NAEGRDRAFT_63323.
- H(+) + CDP + ATP <-> CTP(3-) + ADP in the intracellular. ATP:CDP phosphotransferase (EC 2.7.4.3, 2.7.4.6), encoded by NAEGRDRAFT_29950 or NAEGRDRAFT_33146 or NAEGRDRAFT_72250.
- CDP + ADP <-> ATP + CMP in the intracellular. ATP:CMP phosphotransferase (EC 2.7.4.14, 2.7.4.25, 2.7.4.3), encoded by NAEGRDRAFT_31874.

Genes: NAEGRDRAFT_31365, NAEGRDRAFT_56348, NAEGRDRAFT_58675, NAEGRDRAFT_59636, NAEGRDRAFT_82737, NAEGRDRAFT_29098, NAEGRDRAFT_29241, NAEGRDRAFT_29266, NAEGRDRAFT_29724, NAEGRDRAFT_33993, NAEGRDRAFT_35014, NAEGRDRAFT_51024, NAEGRDRAFT_52042, NAEGRDRAFT_55898, NAEGRDRAFT_59892, NAEGRDRAFT_60598, NAEGRDRAFT_61034, NAEGRDRAFT_61596, NAEGRDRAFT_61926, NAEGRDRAFT_64024, NAEGRDRAFT_66106, NAEGRDRAFT_69676, NAEGRDRAFT_71611, NAEGRDRAFT_72143, NAEGRDRAFT_74650, NAEGRDRAFT_77856, NAEGRDRAFT_79527, NAEGRDRAFT_80573, NAEGRDRAFT_88233, NAEGRDRAFT_29950, NAEGRDRAFT_33146, NAEGRDRAFT_72250, NAEGRDRAFT_31874, NAEGRDRAFT_83118, NAEGRDRAFT_59376, NAEGRDRAFT_79292, NAEGRDRAFT_59011, NAEGRDRAFT_34898, NAEGRDRAFT_45426, NAEGRDRAFT_78714, NAEGRDRAFT_82663, NAEGRDRAFT_72221, NAEGRDRAFT_80468, NAEGRDRAFT_44642, NAEGRDRAFT_59151, NAEGRDRAFT_61128, NAEGRDRAFT_63811, NAEGRDRAFT_70379, NAEGRDRAFT_71662, NAEGRDRAFT_73667, NAEGRDRAFT_80762, NAEGRDRAFT_81016, NAEGRDRAFT_5223, NAEGRDRAFT_69330, NAEGRDRAFT_34772, NAEGRDRAFT_59882, NAEGRDRAFT_76251, NAEGRDRAFT_45450, NAEGRDRAFT_32917, NAEGRDRAFT_31890, NAEGRDRAFT_63323